GMP biosynthesis via salvage pathway in Companilactobacillus paralimentarius DSM 13238 = JCM 10415

Class: Purine metabolism. Proteins placed by automatic annotation (unreviewed entries).

Sub-pathway: GMP from guanine
Step 1 of 1: hypoxanthine phosphoribosyltransferase (EC 2.4.2.8). Genes: FD33_GL000795 (A0A0R1PB45)
  IMP + diphosphate = hypoxanthine + 5-phospho-alpha-D-ribose 1-diphosphate [RHEA:17973]
  GMP + diphosphate = guanine + 5-phospho-alpha-D-ribose 1-diphosphate [RHEA:25424]
